Organism: Trochodendron aralioides
Source: MapMan bin assignment (PLAZA 5.0)

Genes assigned to this bin (3):
- TAR374G0718
- TAR633G1695
- TAR629G2158

MapMan bin: Carbohydrate metabolism > oxidative pentose phosphate pathway > non-oxidative phase > transketolase
Identifier: 3.9.2.3
Parent bin: Carbohydrate metabolism > oxidative pentose phosphate pathway > non-oxidative phase
